One subsystem of 1389922.10 (emmamglass/ProbioticsAndWomensHealth), a genome-scale metabolic model of Achromobacter mucicolens: 6 reactions and 14 genes.
The model file names no subsystems; reactions are grouped by the subsystem or pathway that their identifiers have in BiGG, VMH, KEGG or MetaCyc, so a group may be only a fragment of its pathway.
The model names genes by KEGG entries, such as cai:Caci_1609. These are probably homologs, not this organism's own genes.

1. (R)-Prunasin beta-D-glucohydrolase, EC 3.2.1.118
   H2O + (R)-Prunasin <=> Mandelonitrile + ALPHA-D-GLUCOSE  (cytosol)
   Genes: cai:Caci_1609 or now:GBF35_11770 or mfol:DXT68_14260 or noa:BKM31_32915

2. amygdalin beta-glucosidase, EC 3.2.1.117
   (R)-Prunasin + ALPHA-D-GLUCOSE <=> (R)-Amygdalin + H2O  (cytosol)
   Genes: cai:Caci_1609 or now:GBF35_11770 or mfol:DXT68_14260 or noa:BKM31_32915

3. (5-Glutamyl)-peptide:amino-acid 5-glutamyltransferase, EC 2.3.2.2
   L-3-Cyanoalanine + L-Glutamate <=> gamma-Glutamyl-beta-cyanoalanine + H2O  (cytosol)
   Genes: ais:BUW96_12595 or ais:BUW96_14210 or axy:AXYL_00917 or ais:BUW96_19155 or roo:G5S37_31785 or asw:CVS48_16240 or adt:APT56_04175

4. Formamidase, EC 3.5.1.49
   H2O + Formamide => NH3 + Formate  (cytosol)
   Genes: achr:C2U31_16775 or asw:CVS48_04790

5. alpha-Aminopropiononitrile aminohydrolase, EC 3.5.5.1
   alpha-Aminopropiononitrile + 2 H2O + H+ <=> NH3 + D-Alanine  (cytosol)
   Genes: ais:BUW96_20110

6. gamma-Amino-gamma-cyanobutanoate aminohydrolase, EC 3.5.5.1
   4-Amino-4-cyanobutanoic acid + 2 H2O <=> NH3 + D-Glutamate  (cytosol)
   Genes: ais:BUW96_20110

Genes: cai:Caci_1609, now:GBF35_11770, mfol:DXT68_14260, noa:BKM31_32915, ais:BUW96_12595, ais:BUW96_14210, axy:AXYL_00917, ais:BUW96_19155, roo:G5S37_31785, asw:CVS48_16240, adt:APT56_04175, achr:C2U31_16775, asw:CVS48_04790, ais:BUW96_20110

Subsystem: Cyanoamino acid metabolism